PpGpp biosynthesis in Pseudidiomarina indica

Class: Purine metabolism. Proteins placed by automatic annotation (unreviewed entries).

Sub-pathway: ppGpp from GDP
Step 1 of 1: guanosine-3',5'-bis(diphosphate) 3'-diphosphatase (EC 3.1.7.2). Genes: SAMN02927930_01636 (A0A1G6DBZ6)
  guanosine 3',5'-bis(diphosphate) + H2O = GDP + diphosphate + H(+) [RHEA:14253]
